GMP biosynthesis in Thermasporomyces composti

Class: Purine metabolism. Proteins placed by automatic annotation (unreviewed entries).

Sub-pathway: GMP from XMP (L-Gln route)
Step 1 of 1: GMP synthase (glutamine-hydrolyzing) (EC 6.3.5.2). Genes: guaA (DFJ64_2838, A0A3D9VGU4)
  XMP + L-glutamine + ATP + H2O = GMP + L-glutamate + AMP + diphosphate + 2 H(+) [RHEA:11680]
